AGORA2 Dorea longicatena ERR2230069: Glycerophospholipid metabolism (part 1 of 2)
Organism: Dorea longicatena ERR2230069
162 reactions and 21 genes.

1. anteisoheptadecanoyl-UDP-glucosyltransferase (monoglucosyl) (AIHDUDPMG)
   1,2-Dianteisoheptadecanoyl-sn-glycerol + UDPglucose ⇌ H+ + Monoglucosyl-1,2 dianteisoheptadecanoylglycerol + UDP  (cytosol)
   Genes: ERR2230069.contigs.RAST.CDS.1521
   MetaNetX MNXR80529

2. anteisoheptadecanoyl-UDP-glucosyltransferase (diglucosyl) (AIHDUPDG)
   Monoglucosyl-1,2 dianteisoheptadecanoylglycerol + UDPglucose ⇌ Diglucosyl-1,2 dianteisoheptadecanoylglycerol + H+ + UDP  (cytosol)
   Genes: ERR2230069.contigs.RAST.CDS.1521
   MetaNetX MNXR80520

3. 14-methyl-hexa-decanoyl-ACP[acyl-carrier-protein] transferase (AIHPDCOATA), EC 2.3.1.180
   14-methyl-hexa-decanoyl-ACP + CoA ⇌ acyl carrier protein + fa12coa,Anteiso-C17:0 CoA Anteisoheptadecanoyl-CoA  (cytosol)
   Genes: ERR2230069.contigs.RAST.CDS.2167
   MetaNetX MNXR53361

4. 2-methylbutanoyl-CoA[acyl-carrier-protein] transferase (2MBCOATA), EC 2.3.1.180
   2-methylbutanoyl-CoA(4-) + acyl carrier protein ⇌ 2-methylbutanoyl-ACP,2-methylbutyryl-ACP + CoA  (cytosol)
   Genes: ERR2230069.contigs.RAST.CDS.2167
   MetaNetX MNXR53357

5. 12-methyl-tetra-decanoyl-ACP[acyl-carrier-protein] transferase (AIPDCOATA), EC 2.3.1.180
   12-methyl-tetra-decanoyl-ACP + CoA ⇌ acyl carrier protein + fa4coa,Anteiso-C15:0 CoA Anteisopentadecanoyl-CoA  (cytosol)
   Genes: ERR2230069.contigs.RAST.CDS.2167
   MetaNetX MNXR53360

6. 2-methylpropionyl-CoA[acyl-carrier-protein] transferase (IBCOATA), EC 2.3.1.180
   acyl carrier protein + isobutyryl-CoA(4-) ⇌ 2-methylpropionyl-ACP,isobutyryl-ACP + CoA  (cytosol)
   Genes: ERR2230069.contigs.RAST.CDS.2167
   MetaNetX MNXR53359

7. 14-methyl-pentadecanoyl-ACP[acyl-carrier-protein] transferase (IHDCOATA), EC 2.3.1.180
   14-methyl-pentadecanoyl-ACP + CoA ⇌ acyl carrier protein + fa6coa,Iso-C16:0 CoA Isohexadecanoyl-CoA  (cytosol)
   Genes: ERR2230069.contigs.RAST.CDS.2167
   MetaNetX MNXR53365

8. 15-methyl-hexa-decanoyl-ACP[acyl-carrier-protein] transferase (IHPDCOATA), EC 2.3.1.180
   15-methyl-hexa-decanoyl-ACP + CoA ⇌ acyl carrier protein + fa11coa, Iso-C17:0 CoA Isoheptadecanoyl-CoA  (cytosol)
   Genes: ERR2230069.contigs.RAST.CDS.2167
   MetaNetX MNXR53363

9. 13-methyl-tetra-decanoyl-ACP[acyl-carrier-protein] transferase (IPDCOATA), EC 2.3.1.180
   13-methyl-tetra-decanoyl-ACP + CoA ⇌ acyl carrier protein + fa3coa,Iso-C15:0 CoA Isopentadecanoyl-CoA  (cytosol)
   Genes: ERR2230069.contigs.RAST.CDS.2167
   MetaNetX MNXR53362

10. 12-methyl-tridecanoyl-ACP[acyl-carrier-protein] transferase (ITDCOATA), EC 2.3.1.180
   12-methyl-tridecanoyl-ACP + CoA ⇌ acyl carrier protein + fa1coa,Iso-C14:0 CoA Isotetradecanoyl-CoA  (cytosol)
   Genes: ERR2230069.contigs.RAST.CDS.2167
   MetaNetX MNXR53364

11. 3-methylbutanoyl-CoA[acyl-carrier-protein] transferase (IVCOATA), EC 2.3.1.180
   acyl carrier protein + Isovaleryl-CoA ⇌ 3-methylbutanoyl-ACP,isovaleryl-ACP + CoA  (cytosol)
   Genes: ERR2230069.contigs.RAST.CDS.2167
   MetaNetX MNXR53358

12. hexadecanoyl-ACP[acyl-carrier-protein] transferase (PMTCOATA), EC 2.3.1.180
   CoA + Palmitoyl-ACP (n-C16:0ACP) ⇌ acyl carrier protein + Palmitoyl-CoA (n-C16:0CoA)  (cytosol)
   Genes: ERR2230069.contigs.RAST.CDS.2167
   MetaNetX MNXR78083

13. stearyl-ACP[acyl-carrier-protein] transferase (STCOATA), EC 2.3.1.180
   CoA + Octadecanoyl-ACP (n-C18:0ACP) ⇌ acyl carrier protein + Stearoyl-CoA (n-C18:0CoA)  (cytosol)
   Genes: ERR2230069.contigs.RAST.CDS.2167
   MetaNetX MNXR53368

14. tetradecanoyl-ACP[acyl-carrier-protein] transferase (TDCOATA), EC 2.3.1.180
   CoA + Myristoyl-ACP (n-C14:0ACP) ⇌ acyl carrier protein + Tetradecanoyl-CoA (n-C14:0CoA)  (cytosol)
   Genes: ERR2230069.contigs.RAST.CDS.2167
   MetaNetX MNXR53366

15. myristoyl-1-acylglycerol-3-phosphate O-acyltransferase (ACOAAGPAT140), EC 2.3.1.51
   1-tetradecanoyl-sn-glycerol 3-phosphate + Tetradecanoyl-CoA (n-C14:0CoA) → CoA + 1,2-ditetradecanoyl-sn-glycerol 3-phosphate  (cytosol)
   Genes: ERR2230069.contigs.RAST.CDS.1322 or ERR2230069.contigs.RAST.CDS.2955
   MetaNetX MNXR94333

16. CDP-diacylglycerol synthetase (n-C14:0) (DASYN140), EC 2.7.7.41
   CTP + H+ + 1,2-ditetradecanoyl-sn-glycerol 3-phosphate → CDP-1,2-ditetradecanoylglycerol + Diphosphate  (cytosol)
   Genes: ERR2230069.contigs.RAST.CDS.2838
   MetaNetX MNXR82152

17. Phosphatidylglycerol synthase (n-C14:0) (PGSA140), EC 2.7.8.5
   CDP-1,2-ditetradecanoylglycerol + Glycerol 3-phosphate → CMP + H+ + Phosphatidylglycerophosphate (ditetradecanoyl, n-C14:0)  (cytosol)
   Genes: ERR2230069.contigs.RAST.CDS.1359 or ERR2230069.contigs.RAST.CDS.1862
   MetaNetX MNXR69693

18. phosphatidylglycerol phosphate phosphatase (n-C14:0) (PGPP140), EC 3.1.3.27
   H2O + Phosphatidylglycerophosphate (ditetradecanoyl, n-C14:0) → Phosphatidylglycerol (ditetradecanoyl, n-C14:0) + phosphate  (cytosol)
   Genes: ERR2230069.contigs.RAST.CDS.613
   MetaNetX MNXR94243

19. myristoyl-cardiolipin synthase (CLPNS140), EC 2.7.8.-
   2 Phosphatidylglycerol (ditetradecanoyl, n-C14:0) ⇌ cardiolipin (tetratetradecanoyl, n-C14:0) + Glycerol  (cytosol)
   Genes: ERR2230069.contigs.RAST.CDS.656 or ERR2230069.contigs.RAST.CDS.204 or ERR2230069.contigs.RAST.CDS.1354 or ERR2230069.contigs.RAST.CDS.517
   MetaNetX MNXR94338

20. palmitoyl-cardiolipin synthase (CLPNS160), EC 2.7.8.-
   2 Phosphatidylglycerol (dihexadecanoyl, n-C16:0) ⇌ cardiolipin (tetrahexadecanoyl, n-C16:0) + Glycerol  (cytosol)
   Genes: ERR2230069.contigs.RAST.CDS.1354 or ERR2230069.contigs.RAST.CDS.517 or ERR2230069.contigs.RAST.CDS.656 or ERR2230069.contigs.RAST.CDS.204
   MetaNetX MNXR80553

21. stearoyl-cardiolipin synthase (CLPNS180), EC 2.7.8.-
   2 Phosphatidylglycerol (dioctadecanoyl, n-C18:0) ⇌ cardiolipin (tetraoctadecanoyl, n-C18:0) + Glycerol  (cytosol)
   Genes: ERR2230069.contigs.RAST.CDS.1354 or ERR2230069.contigs.RAST.CDS.517 or ERR2230069.contigs.RAST.CDS.204 or ERR2230069.contigs.RAST.CDS.656
   MetaNetX MNXR80555

22. anteisopentadecanoyl-cardiolipin synthase (CLPNSAI15), EC 2.7.8.-
   2 Phosphatidylglycerol (12-methyl-tetradecanoyl, anteiso-C15) ⇌ cardiolipin (12-methyl-tetradecanoyl, anteiso-C15) + Glycerol  (cytosol)
   Genes: ERR2230069.contigs.RAST.CDS.517 or ERR2230069.contigs.RAST.CDS.1354 or ERR2230069.contigs.RAST.CDS.656 or ERR2230069.contigs.RAST.CDS.204
   MetaNetX MNXR80560

23. anteisoheptadecanoyl-cardiolipin synthase (CLPNSAI17), EC 2.7.8.-
   2 Phosphatidylglycerol (14-methyl-hexadecanoyl, anteiso-C17) ⇌ cardiolipin (14-methyl-hexadecanoyl, anteiso-C17) + Glycerol  (cytosol)
   Genes: ERR2230069.contigs.RAST.CDS.517 or ERR2230069.contigs.RAST.CDS.1354 or ERR2230069.contigs.RAST.CDS.204 or ERR2230069.contigs.RAST.CDS.656
   MetaNetX MNXR80557

24. isotetradecanoyl-cardiolipin synthase (CLPNSI14), EC 2.7.8.-
   2 Phosphatidylglycerol (12-methyltridecanoyl, iso-C14) ⇌ cardiolipin (12-methyl-tridecanoyl, iso-C14) + Glycerol  (cytosol)
   Genes: ERR2230069.contigs.RAST.CDS.1354 or ERR2230069.contigs.RAST.CDS.517 or ERR2230069.contigs.RAST.CDS.656 or ERR2230069.contigs.RAST.CDS.204
   MetaNetX MNXR80558

25. isopentadecanoyl-cardiolipin synthase (CLPNSI15), EC 2.7.8.-
   2 Phosphatidylglycerol (13-methyltetradecanoyl, iso-C15) ⇌ cardiolipin (13-methyl-tetradecanoyl, iso-C15) + Glycerol  (cytosol)
   Genes: ERR2230069.contigs.RAST.CDS.204 or ERR2230069.contigs.RAST.CDS.656 or ERR2230069.contigs.RAST.CDS.517 or ERR2230069.contigs.RAST.CDS.1354
   MetaNetX MNXR80559

26. isohexadecanoyl-cardiolipin synthase (CLPNSI16), EC 2.7.8.-
   2 Phosphatidylglycerol (14-methylpentadecanoyl, iso-C16) ⇌ cardiolipin (14-methyl-pentadecanoyl, iso-C16) + Glycerol  (cytosol)
   Genes: ERR2230069.contigs.RAST.CDS.656 or ERR2230069.contigs.RAST.CDS.204 or ERR2230069.contigs.RAST.CDS.1354 or ERR2230069.contigs.RAST.CDS.517
   MetaNetX MNXR80561

27. isoheptadecanoyl-cardiolipin synthase (CLPNSI17), EC 2.7.8.-
   2 Phosphatidylglycerol (15-methyl-hexadecanoyl, iso-C17) ⇌ cardiolipin (15-methyl-hexadecanoyl, iso-C17) + Glycerol  (cytosol)
   Genes: ERR2230069.contigs.RAST.CDS.204 or ERR2230069.contigs.RAST.CDS.656 or ERR2230069.contigs.RAST.CDS.1354 or ERR2230069.contigs.RAST.CDS.517
   MetaNetX MNXR80556

28. Glycerol dehydrogenase (GLYCDx), EC 1.1.1.6
   Glycerol + NAD+ → glycerone + H+ + NADH  (cytosol)
   Genes: ERR2230069.contigs.RAST.CDS.477
   MetaNetX MNXR69172

29. Glycerol Kinase (GLYK), EC 2.7.1.30
   ATP + Glycerol → ADP + Glycerol 3-phosphate + H+  (cytosol)
   Genes: ERR2230069.contigs.RAST.CDS.461
   Rhea 21647; KEGG R00847; MetaNetX MNXR100348

30. glycerol-3-phosphate acyltransferase (C12:0) (G3PAT120), EC 2.3.1.15
   Dodecanoyl-ACP (n-C12:0ACP) + Glycerol 3-phosphate → 1-acyl-sn-glycerol 3-phosphate(2-) + acyl carrier protein  (cytosol)
   Genes: ERR2230069.contigs.RAST.CDS.1837 and ERR2230069.contigs.RAST.CDS.157
   MetaNetX MNXR55513

31. 1-tetradecanoyl-sn-glycerol 3-phosphate O-acyltransferase (n-C12:0) (AGPAT120), EC 2.3.1.51
   1-acyl-sn-glycerol 3-phosphate(2-) + Dodecanoyl-ACP (n-C12:0ACP) → acyl carrier protein + 1,2-didodecanoyl-sn-glycerol 3-phosphate  (cytosol)
   Genes: ERR2230069.contigs.RAST.CDS.1322 or ERR2230069.contigs.RAST.CDS.2955
   MetaNetX MNXR68311

32. CDP-diacylglycerol synthetase (n-C12:0) (DASYN120), EC 2.7.7.41
   CTP + H+ + 1,2-didodecanoyl-sn-glycerol 3-phosphate → CDP-1,2-didodecanoylglycerol + Diphosphate  (cytosol)
   Genes: ERR2230069.contigs.RAST.CDS.2838
   MetaNetX MNXR68647

33. Phosphatidylglycerol synthase (n-C12:0) (PGSA120), EC 2.7.8.5
   CDP-1,2-didodecanoylglycerol + Glycerol 3-phosphate → CMP + H+ + Phosphatidylglycerophosphate (didodecanoyl, n-C12:0)  (cytosol)
   Genes: ERR2230069.contigs.RAST.CDS.1359 or ERR2230069.contigs.RAST.CDS.1862
   MetaNetX MNXR69692

34. phosphatidylglycerol phosphate phosphatase (n-C14:0) (PGPP120), EC 3.1.3.27
   H2O + Phosphatidylglycerophosphate (didodecanoyl, n-C12:0) → Phosphatidylglycerol (didodecanoyl, n-C12:0) + phosphate  (cytosol)
   Genes: ERR2230069.contigs.RAST.CDS.613
   MetaNetX MNXR69680

35. Lysophospholipase L1 (2-acylglycerophosphotidate, n-C12:0) (LPLIPAL1A120), EC 3.1.1.5
   1-acyl-sn-glycerol 3-phosphate(2-) + H2O → laurate + Glycerol 3-phosphate + H+  (cytosol)
   Genes: ERR2230069.contigs.RAST.CDS.3111 or ERR2230069.contigs.RAST.CDS.2361
   MetaNetX MNXR3269

36. glycerol-3-phosphate acyltransferase (C14:0) (G3PAT140), EC 2.3.1.15
   Glycerol 3-phosphate + Myristoyl-ACP (n-C14:0ACP) → 1-tetradecanoyl-sn-glycerol 3-phosphate + acyl carrier protein  (cytosol)
   Genes: ERR2230069.contigs.RAST.CDS.157 and ERR2230069.contigs.RAST.CDS.1837
   MetaNetX MNXR69065

37. 1-tetradecanoyl-sn-glycerol 3-phosphate O-acyltransferase (n-C14:0) (AGPAT140), EC 2.3.1.51
   1-tetradecanoyl-sn-glycerol 3-phosphate + Myristoyl-ACP (n-C14:0ACP) → acyl carrier protein + 1,2-ditetradecanoyl-sn-glycerol 3-phosphate  (cytosol)
   Genes: ERR2230069.contigs.RAST.CDS.1322 or ERR2230069.contigs.RAST.CDS.2955
   MetaNetX MNXR81582

38. Lysophospholipase L1 (2-acylglycerophosphotidate, n-C14:0) (LPLIPAL1A140), EC 3.1.1.5
   1-tetradecanoyl-sn-glycerol 3-phosphate + H2O → Glycerol 3-phosphate + H+ + tetradecanoate (n-C14:0)  (cytosol)
   Genes: ERR2230069.contigs.RAST.CDS.2361 or ERR2230069.contigs.RAST.CDS.3111
   MetaNetX MNXR3270

39. glycerol-3-phosphate acyltransferase (C14:1) (G3PAT141), EC 2.3.1.15
   Glycerol 3-phosphate + cis-tetradec-7-enoyl-[acyl-carrier protein] (n-C14:1) → 1-tetradec-7-enoyl-sn-glycerol 3-phosphate + acyl carrier protein  (cytosol)
   Genes: ERR2230069.contigs.RAST.CDS.157 and ERR2230069.contigs.RAST.CDS.1837
   MetaNetX MNXR69066

40. 1-tetradec-7-enoyl-sn-glycerol 3-phosphate O-acyltransferase (n-C14:1) (AGPAT141), EC 2.3.1.51
   1-tetradec-7-enoyl-sn-glycerol 3-phosphate + cis-tetradec-7-enoyl-[acyl-carrier protein] (n-C14:1) → acyl carrier protein + 1,2-ditetradec-7-enoyl-sn-glycerol 3-phosphate  (cytosol)
   Genes: ERR2230069.contigs.RAST.CDS.1322 or ERR2230069.contigs.RAST.CDS.2955
   MetaNetX MNXR68313

41. CDP-diacylglycerol synthetase (n-C14:1) (DASYN141), EC 2.7.7.41
   CTP + H+ + 1,2-ditetradec-7-enoyl-sn-glycerol 3-phosphate → CDP-1,2-ditetradec-7-enoylglycerol + Diphosphate  (cytosol)
   Genes: ERR2230069.contigs.RAST.CDS.2838
   MetaNetX MNXR68649

42. Phosphatidylglycerol synthase (n-C14:1) (PGSA141), EC 2.7.8.5
   CDP-1,2-ditetradec-7-enoylglycerol + Glycerol 3-phosphate → CMP + H+ + Phosphatidylglycerophosphate (ditetradec-7-enoyl, n-C14:1)  (cytosol)
   Genes: ERR2230069.contigs.RAST.CDS.1359 or ERR2230069.contigs.RAST.CDS.1862
   MetaNetX MNXR69694

43. phosphatidylglycerol phosphate phosphatase (n-C14:1) (PGPP141), EC 3.1.3.27
   H2O + Phosphatidylglycerophosphate (ditetradec-7-enoyl, n-C14:1) → Phosphatidylglycerol (ditetradec-7-enoyl, n-C14:1) + phosphate  (cytosol)
   Genes: ERR2230069.contigs.RAST.CDS.613
   MetaNetX MNXR94244

44. Lysophospholipase L1 (2-acylglycerophosphotidate, n-C14:1) (LPLIPAL1A141), EC 3.1.1.5
   1-tetradec-7-enoyl-sn-glycerol 3-phosphate + H2O → Glycerol 3-phosphate + H+ + tetradecenoate (n-C14:1)  (cytosol)
   Genes: ERR2230069.contigs.RAST.CDS.2361 or ERR2230069.contigs.RAST.CDS.3111
   MetaNetX MNXR69333

45. glycerol-3-phosphate acyltransferase (C16:0) (G3PAT160), EC 2.3.1.15
   Glycerol 3-phosphate + Palmitoyl-ACP (n-C16:0ACP) → 1-hexadecanoyl-sn-glycerol 3-phosphate + acyl carrier protein  (cytosol)
   Genes: ERR2230069.contigs.RAST.CDS.1837 and ERR2230069.contigs.RAST.CDS.157
   MetaNetX MNXR69067

46. palmitoyl-1-acylglycerol-3-phosphate O-acyltransferase (ACOAAGPAT160), EC 2.3.1.51
   1-hexadecanoyl-sn-glycerol 3-phosphate + Palmitoyl-CoA (n-C16:0CoA) → CoA + 1,2-dihexadecanoyl-sn-glycerol 3-phosphate  (cytosol)
   Genes: ERR2230069.contigs.RAST.CDS.1322 or ERR2230069.contigs.RAST.CDS.2955
   MetaNetX MNXR94332

47. CDP-diacylglycerol synthetase (n-C16:0) (DASYN160), EC 2.7.7.41
   CTP + H+ + 1,2-dihexadecanoyl-sn-glycerol 3-phosphate → CDP-1,2-dihexadecanoylglycerol + Diphosphate  (cytosol)
   Genes: ERR2230069.contigs.RAST.CDS.2838
   MetaNetX MNXR82153

48. Phosphatidylglycerol synthase (n-C16:0) (PGSA160), EC 2.7.8.5
   CDP-1,2-dihexadecanoylglycerol + Glycerol 3-phosphate → CMP + H+ + Phosphatidylglycerophosphate (dihexadecanoyl, n-C16:0)  (cytosol)
   Genes: ERR2230069.contigs.RAST.CDS.1862 or ERR2230069.contigs.RAST.CDS.1359
   MetaNetX MNXR69695

49. phosphatidylglycerol phosphate phosphatase (n-C16:0) (PGPP160), EC 3.1.3.27
   H2O + Phosphatidylglycerophosphate (dihexadecanoyl, n-C16:0) → Phosphatidylglycerol (dihexadecanoyl, n-C16:0) + phosphate  (cytosol)
   Genes: ERR2230069.contigs.RAST.CDS.613
   MetaNetX MNXR69683

50. 1-hexadecanoyl-sn-glycerol 3-phosphate O-acyltransferase (n-C16:0) (AGPAT160), EC 2.3.1.51
   1-hexadecanoyl-sn-glycerol 3-phosphate + Palmitoyl-ACP (n-C16:0ACP) → acyl carrier protein + 1,2-dihexadecanoyl-sn-glycerol 3-phosphate  (cytosol)
   Genes: ERR2230069.contigs.RAST.CDS.1322 or ERR2230069.contigs.RAST.CDS.2955
   MetaNetX MNXR81583

51. Lysophospholipase L1 (2-acylglycerophosphotidate, n-C16:0) (LPLIPAL1A160), EC 3.1.1.5
   1-hexadecanoyl-sn-glycerol 3-phosphate + H2O → Glycerol 3-phosphate + H+ + Hexadecanoate (n-C16:0)  (cytosol)
   Genes: ERR2230069.contigs.RAST.CDS.2361 or ERR2230069.contigs.RAST.CDS.3111
   MetaNetX MNXR69334

52. glycerol-3-phosphate acyltransferase (C16:1) (G3PAT161), EC 2.3.1.15
   Glycerol 3-phosphate + cis-hexadec-9-enoyl-[acyl-carrier protein] (n-C16:1) → 1-hexadec-9-enoyl-sn-glycerol 3-phosphate + acyl carrier protein  (cytosol)
   Genes: ERR2230069.contigs.RAST.CDS.1837 and ERR2230069.contigs.RAST.CDS.157
   MetaNetX MNXR82925

53. 1-hexadec-7-enoyl-sn-glycerol 3-phosphate O-acyltransferase (n-C16:1) (AGPAT161), EC 2.3.1.51
   1-hexadec-9-enoyl-sn-glycerol 3-phosphate + cis-hexadec-9-enoyl-[acyl-carrier protein] (n-C16:1) → acyl carrier protein + 1,2-dihexadec-9-enoyl-sn-glycerol 3-phosphate  (cytosol)
   Genes: ERR2230069.contigs.RAST.CDS.2955 or ERR2230069.contigs.RAST.CDS.1322
   MetaNetX MNXR81585

54. CDP-diacylglycerol synthetase (n-C16:1) (DASYN161), EC 2.7.7.41
   CTP + H+ + 1,2-dihexadec-9-enoyl-sn-glycerol 3-phosphate → CDP-1,2-dihexadec-9-enoylglycerol + Diphosphate  (cytosol)
   Genes: ERR2230069.contigs.RAST.CDS.2838
   MetaNetX MNXR68652

55. Phosphatidylglycerol synthase (n-C16:1) (PGSA161), EC 2.7.8.5
   CDP-1,2-dihexadec-9-enoylglycerol + Glycerol 3-phosphate → CMP + H+ + Phosphatidylglycerophosphate (dihexadec-9-enoyl, n-C16:1)  (cytosol)
   Genes: ERR2230069.contigs.RAST.CDS.1862 or ERR2230069.contigs.RAST.CDS.1359
   MetaNetX MNXR69697

56. phosphatidylglycerol phosphate phosphatase (n-C16:1) (PGPP161), EC 3.1.3.27
   H2O + Phosphatidylglycerophosphate (dihexadec-9-enoyl, n-C16:1) → Phosphatidylglycerol (dihexadec-9-enoyl, n-C16:1) + phosphate  (cytosol)
   Genes: ERR2230069.contigs.RAST.CDS.613
   MetaNetX MNXR69685

57. Lysophospholipase L1 (2-acylglycerophosphotidate, n-C16:1) (LPLIPAL1A161), EC 3.1.1.5
   1-hexadec-9-enoyl-sn-glycerol 3-phosphate + H2O → Glycerol 3-phosphate + H+ + Hexadecenoate (n-C16:1)  (cytosol)
   Genes: ERR2230069.contigs.RAST.CDS.3111 or ERR2230069.contigs.RAST.CDS.2361
   MetaNetX MNXR80380

58. glycerol-3-phosphate acyltransferase (C18:0) (G3PAT180), EC 2.3.1.15
   Glycerol 3-phosphate + Octadecanoyl-ACP (n-C18:0ACP) → 1-octadecanoyl-sn-glycerol 3-phosphate + acyl carrier protein  (cytosol)
   Genes: ERR2230069.contigs.RAST.CDS.157 and ERR2230069.contigs.RAST.CDS.1837
   MetaNetX MNXR82926

59. stearoyl-1-acylglycerol-3-phosphate O-acyltransferase (ACOAAGPAT180), EC 2.3.1.51
   1-octadecanoyl-sn-glycerol 3-phosphate + Stearoyl-CoA (n-C18:0CoA) → CoA + 1,2-dioctadecanoyl-sn-glycerol 3-phosphate  (cytosol)
   Genes: ERR2230069.contigs.RAST.CDS.2955 or ERR2230069.contigs.RAST.CDS.1322
   MetaNetX MNXR94334

60. CDP-diacylglycerol synthetase (n-C18:0) (DASYN180), EC 2.7.7.41
   CTP + H+ + 1,2-dioctadecanoyl-sn-glycerol 3-phosphate → CDP-1,2-dioctadecanoylglycerol + Diphosphate  (cytosol)
   Genes: ERR2230069.contigs.RAST.CDS.2838
   MetaNetX MNXR82154

61. Phosphatidylglycerol synthase (n-C18:0) (PGSA180), EC 2.7.8.5
   CDP-1,2-dioctadecanoylglycerol + Glycerol 3-phosphate → CMP + H+ + Phosphatidylglycerophosphate (dioctadecanoyl, n-C18:0)  (cytosol)
   Genes: ERR2230069.contigs.RAST.CDS.1862 or ERR2230069.contigs.RAST.CDS.1359
   MetaNetX MNXR69698

62. phosphatidylglycerol phosphate phosphatase (n-C18:0) (PGPP180), EC 3.1.3.27
   H2O + Phosphatidylglycerophosphate (dioctadecanoyl, n-C18:0) → Phosphatidylglycerol (dioctadecanoyl, n-C18:0) + phosphate  (cytosol)
   Genes: ERR2230069.contigs.RAST.CDS.613
   MetaNetX MNXR69686

63. Phosphatidylserine syntase (n-C18:0) (PSSA180), EC 2.7.8.8
   CDP-1,2-dioctadecanoylglycerol + L-serine → CMP + H+ + phosphatidylserine (dioctadecanoyl, n-C18:0)  (cytosol)
   MetaNetX MNXR69817

64. Phosphatidylserine decarboxylase (n-C18:0) (PSD180), EC 4.1.1.65
   H+ + phosphatidylserine (dioctadecanoyl, n-C18:0) → CO2 + phosphatidylethanolamine (dioctadecanoyl, n-C18:0)  (cytosol)
   MetaNetX MNXR69806

65. 1-octadecanoyl-sn-glycerol 3-phosphate O-acyltransferase (n-C18:0) (AGPAT180), EC 2.3.1.51
   1-octadecanoyl-sn-glycerol 3-phosphate + Octadecanoyl-ACP (n-C18:0ACP) → acyl carrier protein + 1,2-dioctadecanoyl-sn-glycerol 3-phosphate  (cytosol)
   Genes: ERR2230069.contigs.RAST.CDS.1322 or ERR2230069.contigs.RAST.CDS.2955
   MetaNetX MNXR81586

66. Lysophospholipase L1 (2-acylglycerophosphotidate, n-C18:0) (LPLIPAL1A180), EC 3.1.1.5
   1-octadecanoyl-sn-glycerol 3-phosphate + H2O → Glycerol 3-phosphate + H+ + octadecanoate (n-C18:0)  (cytosol)
   Genes: ERR2230069.contigs.RAST.CDS.2361 or ERR2230069.contigs.RAST.CDS.3111
   MetaNetX MNXR69336

67. glycerol-3-phosphate acyltransferase (C18:1) (G3PAT181), EC 2.3.1.15
   Glycerol 3-phosphate + cis-octadec-11-enoyl-[acyl-carrier protein] (n-C18:1) → 1-octadec-11-enoyl-sn-glycerol 3-phosphate + acyl carrier protein  (cytosol)
   Genes: ERR2230069.contigs.RAST.CDS.1837 and ERR2230069.contigs.RAST.CDS.157
   MetaNetX MNXR82928

68. 1-octadec-7-enoyl-sn-glycerol 3-phosphate O-acyltransferase (n-C18:1) (AGPAT181), EC 2.3.1.51
   1-octadec-11-enoyl-sn-glycerol 3-phosphate + cis-octadec-11-enoyl-[acyl-carrier protein] (n-C18:1) → acyl carrier protein + 1,2-dioctadec-11-enoyl-sn-glycerol 3-phosphate  (cytosol)
   Genes: ERR2230069.contigs.RAST.CDS.2955 or ERR2230069.contigs.RAST.CDS.1322
   MetaNetX MNXR81588

69. CDP-diacylglycerol synthetase (n-C18:1) (DASYN181), EC 2.7.7.41
   CTP + H+ + 1,2-dioctadec-11-enoyl-sn-glycerol 3-phosphate → CDP-1,2-dioctadec-11-enoylglycerol + Diphosphate  (cytosol)
   Genes: ERR2230069.contigs.RAST.CDS.2838
   MetaNetX MNXR68654

70. Phosphatidylglycerol synthase (n-C18:1) (PGSA181), EC 2.7.8.5
   CDP-1,2-dioctadec-11-enoylglycerol + Glycerol 3-phosphate → CMP + H+ + Phosphatidylglycerophosphate (dioctadec-11-enoyl, n-C18:1)  (cytosol)
   Genes: ERR2230069.contigs.RAST.CDS.1359 or ERR2230069.contigs.RAST.CDS.1862
   MetaNetX MNXR69699

71. phosphatidylglycerol phosphate phosphatase (n-C18:1) (PGPP181), EC 3.1.3.27
   H2O + Phosphatidylglycerophosphate (dioctadec-11-enoyl, n-C18:1) → Phosphatidylglycerol (dioctadec-11-enoyl, n-C18:1) + phosphate  (cytosol)
   Genes: ERR2230069.contigs.RAST.CDS.613
   MetaNetX MNXR69687

72. Lysophospholipase L1 (2-acylglycerophosphotidate, n-C18:1) (LPLIPAL1A181), EC 3.1.1.5
   1-octadec-11-enoyl-sn-glycerol 3-phosphate + H2O → Glycerol 3-phosphate + H+ + octadecenoate (n-C18:1)  (cytosol)
   Genes: ERR2230069.contigs.RAST.CDS.3111 or ERR2230069.contigs.RAST.CDS.2361
   MetaNetX MNXR69337

73. anteisopentadecanoyl-glycerol-3-phosphate O-acyltransferase (G3PATAI15), EC 2.3.1.15
   fa4coa,Anteiso-C15:0 CoA Anteisopentadecanoyl-CoA + Glycerol 3-phosphate + H+ → 1-anteisopentadecanoyl-sn-glycerol 3-phosphate (12-methyl-tetradecanoyl, anteiso-C15) + CoA  (cytosol)
   Genes: ERR2230069.contigs.RAST.CDS.1837 and ERR2230069.contigs.RAST.CDS.157
   MetaNetX MNXR28666

74. anteisopentadecanoyl-1-acylglycerol-3-phosphate O-acyltransferase (ACOAAGPATAI15), EC 2.3.1.51
   1-anteisopentadecanoyl-sn-glycerol 3-phosphate (12-methyl-tetradecanoyl, anteiso-C15) + fa4coa,Anteiso-C15:0 CoA Anteisopentadecanoyl-CoA → CoA + H+ + 1,2-dianteisopentadecanoyl-sn-glycerol 3-phosphate (12-methyl-tetradecanoyl, anteiso-C15)  (cytosol)
   Genes: ERR2230069.contigs.RAST.CDS.2955 or ERR2230069.contigs.RAST.CDS.1322
   MetaNetX MNXR28675

75. anteisopentadecanoyl-phosphatidate cytidylyltransferase (DASYNAI15), EC 2.7.7.41
   CTP + H+ + 1,2-dianteisopentadecanoyl-sn-glycerol 3-phosphate (12-methyl-tetradecanoyl, anteiso-C15) → CDP-1,2-dianteisopentadecanoylglycerol (12-methyl-tetradecanoyl, anteiso-C15) + Diphosphate  (cytosol)
   Genes: ERR2230069.contigs.RAST.CDS.2838
   MetaNetX MNXR80505

76. anteisopentadecanoyl-CDPdiacylglycerolsn-glycerol-3-phosphate 3-phosphatidyltransferase (PGSAAI15), EC 2.7.8.5
   CDP-1,2-dianteisopentadecanoylglycerol (12-methyl-tetradecanoyl, anteiso-C15) + Glycerol 3-phosphate → CMP + H+ + Phosphatidylglycerophosphate (12-methyl-tetradecanoyl, anteiso-C15)  (cytosol)
   Genes: ERR2230069.contigs.RAST.CDS.1862 or ERR2230069.contigs.RAST.CDS.1359
   MetaNetX MNXR28720

77. anteisopentadecanoyl-Phosphatidylglycerophosphate phosphohydrolase (PGPPAI15), EC 3.1.3.27
   H2O + Phosphatidylglycerophosphate (12-methyl-tetradecanoyl, anteiso-C15) → Phosphatidylglycerol (12-methyl-tetradecanoyl, anteiso-C15) + phosphate  (cytosol)
   Genes: ERR2230069.contigs.RAST.CDS.613
   MetaNetX MNXR28726

78. anteisoheptadecanoyl-glycerol-3-phosphate O-acyltransferase (G3PATAI17), EC 2.3.1.15
   fa12coa,Anteiso-C17:0 CoA Anteisoheptadecanoyl-CoA + Glycerol 3-phosphate → 1-anteisoheptadecanoyl-sn-glycerol 3-phosphate (14-methyl-hexadecanoyl, anteiso-C17) + CoA  (cytosol)
   Genes: ERR2230069.contigs.RAST.CDS.1837 and ERR2230069.contigs.RAST.CDS.157
   MetaNetX MNXR28663

79. anteisoheptadecanoyl-1-acylglycerol-3-phosphate O-acyltransferase (ACOAAGPATAI17), EC 2.3.1.51
   1-anteisoheptadecanoyl-sn-glycerol 3-phosphate (14-methyl-hexadecanoyl, anteiso-C17) + fa12coa,Anteiso-C17:0 CoA Anteisoheptadecanoyl-CoA → CoA + 1,2-dianteisoheptadecanoyl-sn-glycerol 3-phosphate (14-methyl-hexadecanoyl, anteiso-C17)  (cytosol)
   Genes: ERR2230069.contigs.RAST.CDS.2955 or ERR2230069.contigs.RAST.CDS.1322
   MetaNetX MNXR28671

80. anteisoheptadecanoyl-phosphatidate cytidylyltransferase (DASYNAI17), EC 2.7.7.41
   CTP + H+ + 1,2-dianteisoheptadecanoyl-sn-glycerol 3-phosphate (14-methyl-hexadecanoyl, anteiso-C17) → CDP-1,2-dianteisoheptadecanoylglycerol (14-methyl-hexadecanoyl, anteiso-C17) + Diphosphate  (cytosol)
   Genes: ERR2230069.contigs.RAST.CDS.2838
   MetaNetX MNXR80502

81. anteisoheptadecanoyl-CDPdiacylglycerolsn-glycerol-3-phosphate 3-phosphatidyltransferase (PGSAAI17), EC 2.7.8.5
   CDP-1,2-dianteisoheptadecanoylglycerol (14-methyl-hexadecanoyl, anteiso-C17) + Glycerol 3-phosphate → CMP + H+ + Phosphatidylglycerophosphate (14-methyl-hexadecanoyl, anteiso-C17)  (cytosol)
   Genes: ERR2230069.contigs.RAST.CDS.1359 or ERR2230069.contigs.RAST.CDS.1862
   MetaNetX MNXR28717

82. anteisoheptadecanoyl-Phosphatidylglycerophosphate phosphohydrolase (PGPPAI17), EC 3.1.3.27
   H2O + Phosphatidylglycerophosphate (14-methyl-hexadecanoyl, anteiso-C17) → Phosphatidylglycerol (14-methyl-hexadecanoyl, anteiso-C17) + phosphate  (cytosol)
   Genes: ERR2230069.contigs.RAST.CDS.613
   MetaNetX MNXR28723